Protein modification > lipidation > Cys-linked S-acylation > group-B protein S-acyltransferase activities > protein S-acyltransferase (PAT15/16)
Lotus japonicus, MapMan bin assignment (MapMan store resource 543)

Identifier: 18.3.3.2.3
Parent bin: Protein modification > lipidation > Cys-linked S-acylation > group-B protein S-acyltransferase activities

Genes assigned to this bin (2):
- lotjagi3g1v0226800
- lotjagi5g1v0271400
